Organism: Diceros bicornis minor. Proteins placed by automatic annotation (unreviewed entries).

Sub-pathway: kynurenate from L-kynurenine
Step 1 of 2: kynurenine--oxoglutarate transaminase (EC 2.6.1.7); cysteine-S-conjugate beta-lyase (EC 4.4.1.13); kynurenine--glyoxylate transaminase (EC 2.6.1.63). Genes: HPG69_010976 (A0A7J7F6E0)
  L-kynurenine + 2-oxoglutarate = kynurenate + L-glutamate + H2O [RHEA:65560]
  an S-substituted L-cysteine + H2O = a thiol + pyruvate + NH4(+) [RHEA:18121]
  L-kynurenine + glyoxylate = kynurenate + glycine + H2O [RHEA:65896]
  3-hydroxy-L-kynurenine + glyoxylate = xanthurenate + glycine + H2O [RHEA:65900]

Pathway: L-kynurenine degradation (amino-acid degradation) in Diceros bicornis minor.
